Organism: Dioscorea dumetorum
Source: MapMan bin assignment (PLAZA 5.0)

Aminotransferase (3):
DDU784G0034, DDU550G0632, DDU801G0031

Alpha-keto dehydrogenase complex (7):
DDU082G0015, DDU256G0576, DDU278G0002, DDU479G0247, DDU556G0030, DDU693G0474, DDU739G0479

Isovaleryl-CoA-dehydrogenase (1):
DDU059G0141

3-hydroxyisobutyryl-CoA hydrolase (1):
DDU102G0272

Leucine (4):
DDU272G0216 DDU274G0279 DDU477G0008 DDU528G0008

Valine (2):
DDU272G0322, DDU509G0061

Isoleucine (1):
DDU272G0322

Acyl-CoA dehydrogenase oxidation (7):
DDU590G0002, DDU689G0014, DDU292G0022, DDU588G0019, DDU256G0224, DDU469G0194, DDU031G0009

MapMan bin: Amino acid metabolism > degradation > branched-chain amino acid
Identifier: 4.2.7
Parent bin: Amino acid metabolism > degradation
Child terms with annotated genes: Amino acid metabolism > degradation > branched-chain amino acid > branched-chain aminotransferase (BCAT) (3); Amino acid metabolism > degradation > branched-chain amino acid > branched-chain alpha-keto acid dehydrogenase complex (7); Amino acid metabolism > degradation > branched-chain amino acid > isovaleryl-CoA-dehydrogenase (IVDH) (1); Amino acid metabolism > degradation > branched-chain amino acid > 3-hydroxyisobutyryl-CoA hydrolase (CHY) (1); Amino acid metabolism > degradation > branched-chain amino acid > leucine (4); Amino acid metabolism > degradation > branched-chain amino acid > valine (2); Amino acid metabolism > degradation > branched-chain amino acid > isoleucine (1); Amino acid metabolism > degradation > branched-chain amino acid > acyl-CoA dehydrogenase oxidation (7)
